# Protein processing in endoplasmic reticulum - Helobdella robusta
KEGG pathway hro04141
Organism: Helobdella robusta (Eukaryotes > Animals > other Protostomes > Annelids)
The steps and any description are KEGG's general ones. This genome's genes are matched to them by orthology.
Class: Genetic Information Processing > Folding, sorting and degradation

Genes
- HELRODRAFT_186523: hypothetical protein [K10956]
- HELRODRAFT_184994: hypothetical protein [K09481]
- HELRODRAFT_62904: hypothetical protein [K07342]
- HELRODRAFT_164690: hypothetical protein [K12275]
- HELRODRAFT_169987: hypothetical protein [K12666]
- HELRODRAFT_116895: hypothetical protein [K12667]
- HELRODRAFT_155584: hypothetical protein [K12668]
- HELRODRAFT_186308: hypothetical protein [K12670]
- HELRODRAFT_111950: hypothetical protein [K07151; EC 2.4.99.18]
- HELRODRAFT_98643: hypothetical protein [K07151; EC 2.4.99.18]
- HELRODRAFT_165838: hypothetical protein [K19478]
- HELRODRAFT_174907: hypothetical protein [K19478]
- HELRODRAFT_77505: hypothetical protein [K19478]
- HELRODRAFT_87174: hypothetical protein [K26501]
- HELRODRAFT_162477: hypothetical protein [K28202]
- HELRODRAFT_70793: hypothetical protein [K01228; EC 3.2.1.106]
- HELRODRAFT_194324: hypothetical protein [K14001]
- HELRODRAFT_111473: hypothetical protein [K09486]
- HELRODRAFT_104028: hypothetical protein [K09490; EC 5.6.1.10]
- HELRODRAFT_171496: hypothetical protein [K09517]
- HELRODRAFT_185263: hypothetical protein [K09523]
